Organism: Nocardia wallacei. Proteins placed by automatic annotation (unreviewed entries).

Member. Genes: NWFMUON74_29070 (A0A7G1KIV9)
  1,2-di-(9Z-octadecenoyl)-sn-glycero-3-cytidine-5'-diphosphate + 1D-myo-inositol 3-phosphate = 1,2-di-(9Z-octadecenoyl)-sn-glycero-3-phospho-(1D-myo-inositol-3-phosphate) + CMP + H(+) [RHEA:61216]
  a CDP-1,2-diacyl-sn-glycerol + 1D-myo-inositol 3-phosphate = a 1,2-diacyl-sn-glycero-3-phospho-(1D-myo-inositol-3-phosphate) + CMP + H(+) [RHEA:60504]

Pathway: phosphatidylinositol phosphate biosynthesis (phospholipid metabolism) in Nocardia wallacei.
